# Cell cycle organisation > mitosis and meiosis > meiotic recombination > meiotic crossover > class II interference-insensitive crossover pathway > MUS81-dependent pathway > MUS81-EME1 Holliday junction cleavage heterodimer

Organism: Populus trichocarpa
Source: MapMan bin assignment (PLAZA 5.0)

Cell cycle organisation > mitosis and meiosis > meiotic recombination > meiotic crossover > class II interference-insensitive crossover pathway > MUS81-dependent pathway > MUS81-EME1 Holliday junction cleavage heterodimer > component MUS81 (1):
LOC7462772

Cell cycle organisation > mitosis and meiosis > meiotic recombination > meiotic crossover > class II interference-insensitive crossover pathway > MUS81-dependent pathway > MUS81-EME1 Holliday junction cleavage heterodimer > component EME1 (1):
LOC7457151

Identifier: 13.3.5.5.2.1.1
Parent bin: Cell cycle organisation > mitosis and meiosis > meiotic recombination > meiotic crossover > class II interference-insensitive crossover pathway > MUS81-dependent pathway
Child terms with annotated genes: Cell cycle organisation > mitosis and meiosis > meiotic recombination > meiotic crossover > class II interference-insensitive crossover pathway > MUS81-dependent pathway > MUS81-EME1 Holliday junction cleavage heterodimer > component MUS81 (1); Cell cycle organisation > mitosis and meiosis > meiotic recombination > meiotic crossover > class II interference-insensitive crossover pathway > MUS81-dependent pathway > MUS81-EME1 Holliday junction cleavage heterodimer > component EME1 (1)
